DTTP biosynthesis in Verticillium dahliae VdLs.17

Class: Pyrimidine metabolism. Proteins placed by automatic annotation (unreviewed entries).

Member: thymidylate synthase (EC 2.1.1.45). Genes: VDAG_09895 (G2XIB3)
  dUMP + (6R)-5,10-methylene-5,6,7,8-tetrahydrofolate = 7,8-dihydrofolate + dTMP [RHEA:12104]
